Pentose phosphate pathway in Capnocytophaga sputigena ATCC 33612
Subsystem of AGORA2 Capnocytophaga sputigena ATCC 33612, a genome-scale metabolic model of Capnocytophaga sputigena ATCC 33612, version 2.01. It holds 12 reactions and 16 genes.

1. Deoxyribokinase (DRBK), EC 2.7.1.15
   ATP + 2-deoxy-D-ribose => 2-deoxy-D-ribose 5-phosphate(2-) + ADP + H+  (cytosol)
   Genes: g.2243.peg.351

2. 2-Deoxy-D-ribose-5-phosphate acetaldehyde-lyase (DRPAr), EC 4.1.2.4
   2-deoxy-D-ribose 5-phosphate(2-) <=> Acetaldehyde + Glyceraldehyde 3-phosphate  (cytosol)
   Genes: g.2243.peg.455

3. Transaldolase (TALA), EC 2.2.1.2
   Glyceraldehyde 3-phosphate + Sedoheptulose 7-phosphate <=> D-Erythrose 4-phosphate + D-Fructose 6-phosphate  (cytosol)
   Genes: 553177.6.2640_41.peg

4. Sedoheptulose 1,7-bisphosphate D-glyceraldehyde-3-phosphate-lyase (FBA3), EC 4.1.2.13
   Sedoheptulose 1,7-bisphosphate <=> Dihydroxyacetone phosphate + D-Erythrose 4-phosphate  (cytosol)
   Genes: g.2243.peg.491 or g.2243.peg.168

5. Transketolase (TKT2), EC 2.2.1.1
   D-Erythrose 4-phosphate + D-xylulose 5-phosphate(2-) <=> D-Fructose 6-phosphate + Glyceraldehyde 3-phosphate  (cytosol)
   Genes: 553177.6.2429_44.peg or 553177.6.434_43.peg

6. Transketolase (TKT1), EC 2.2.1.1
   alpha-D-Ribose 5-phosphate + D-xylulose 5-phosphate(2-) <=> Glyceraldehyde 3-phosphate + Sedoheptulose 7-phosphate  (cytosol)
   Genes: 553177.6.2429_44.peg or 553177.6.434_43.peg

7. ATPSedoheptulose 7-phosphate 1-phosphotransferase (PFK_3), EC 2.7.1.11
   ATP + Sedoheptulose 7-phosphate => ADP + H+ + Sedoheptulose 1,7-bisphosphate  (cytosol)
   Genes: g.2243.peg.1279 or (g.2243.peg.768 or g.2243.peg.1069)

8. Phosphopentomutase (PPM), EC 5.4.2.-, 5.4.2.2, 5.4.2.7
   alpha-D-Ribose 1-phosphate <=> alpha-D-Ribose 5-phosphate  (cytosol)
   Genes: g.2243.peg.953

9. Phosphoribosylpyrophosphate Synthetase (PRPPS), EC 2.7.6.1
   ATP + alpha-D-Ribose 5-phosphate <=> AMP + H+ + 5-Phospho-alpha-D-ribose 1-diphosphate  (cytosol)
   Genes: g.2243.peg.2254

10. Ribose-5-Phosphate Isomerase (RPI), EC 5.3.1.6
   alpha-D-Ribose 5-phosphate <=> D-ribulose 5-phosphate(2-)  (cytosol)
   Genes: 553177.6.1257_40.peg

11. Ribulose 5-Phosphate 3-Epimerase (RPE), EC 5.1.3.1
   D-ribulose 5-phosphate(2-) <=> D-xylulose 5-phosphate(2-)  (cytosol)
   Genes: g.2243.peg.387 or (g.2243.peg.2437 or g.2243.peg.2222)

12. Ribokinase (RBK), EC 2.7.1.15
   ATP + D-ribose => ADP + H+ + alpha-D-Ribose 5-phosphate  (cytosol)
   Genes: g.2243.peg.351

Genes: g.2243.peg.351, g.2243.peg.455, g.2243.peg.491, g.2243.peg.168, g.2243.peg.1279, g.2243.peg.768, g.2243.peg.1069, g.2243.peg.953, g.2243.peg.2254, g.2243.peg.387, g.2243.peg.2437, g.2243.peg.2222, 553177.6.1257_40.peg, 553177.6.2640_41.peg, 553177.6.2429_44.peg, 553177.6.434_43.peg